# RNA processing > pre-mRNA splicing > U12-type-intron-specific minor spliceosome > splicing factor (RBM48)

Organism: Miscanthus sinensis
Source: MapMan bin assignment (PLAZA 5.0)

Genes assigned to this bin (2):
- Misin08G001900
- Misin07G005400

Identifier: 16.2.4.4
Parent bin: RNA processing > pre-mRNA splicing > U12-type-intron-specific minor spliceosome
